Pentose and glucuronate interconversion in Nitratireductor aquibiodomus

Class: Carbohydrate metabolism. Proteins placed by automatic annotation (unreviewed entries).

Member: mannonate dehydratase (EC 4.2.1.8). Genes: SAMN05216452_2966 (A0A1H4LRK5), uxuA (SAMN05216452_4106, A0A1H4QJ86)
  D-mannonate = 2-dehydro-3-deoxy-D-gluconate + H2O [RHEA:20097]
